Organism: Rhodospira trueperi. Proteins placed by automatic annotation (unreviewed entries).

Member: ferredoxin:protochlorophyllide reductase (ATP-dependent) (EC 1.3.7.7). Genes: bchB (SAMN05421720_10377, A0A1G6ZWH8), bchN (SAMN05421720_10378, A0A1G6ZWM8), bchL (SAMN05421720_10375, A0A1G6ZZE9)
  chlorophyllide a + oxidized 2[4Fe-4S]-[ferredoxin] + 2 ADP + 2 phosphate = protochlorophyllide a + reduced 2[4Fe-4S]-[ferredoxin] + 2 ATP + 2 H2O [RHEA:28202]

Pathway: bacteriochlorophyll biosynthesis (light-independent) (porphyrin-containing compound metabolism) in Rhodospira trueperi.
